HUS1B: predicted functional interactions
Reactome functional interaction network. Organism: Homo sapiens.

- HUS1B has a predicted functional interaction (classifier score) with RAD1 (0.96), RAD9A (0.89), RAD9B (0.89).